A KEGG organism pathway
Organism: Burkholderia contaminans (Prokaryotes > Bacteria > Betaproteobacteria > Burkholderia)
Genes are placed on KEGG's reference pathway by orthology. The organism may not use every step.

[Reactions]
trans,trans-Farnesyl diphosphate => Presqualene diphosphate. 2 trans,trans-Farnesyl diphosphate <=> Diphosphate + Presqualene diphosphate (R00702, EC 2.5.1.21). Catalysed by farnesyl-diphosphate farnesyltransferase: NL30_05675.
Presqualene diphosphate => Squalene. Presqualene diphosphate + NADPH + H+ <=> Diphosphate + Squalene + NADP+ (R02872, EC 2.5.1.21). Catalysed by farnesyl-diphosphate farnesyltransferase: NL30_05675.
Squalene <=> Diploptene (R07322, EC 5.4.99.17). Catalysed by squalene-hopene/tetraprenyl-beta-curcumene cyclase: NL30_34350, NL30_18005.
Squalene => Diplopterol. Squalene + H2O <=> Diplopterol (R07323, EC 4.2.1.129). Catalysed by squalene-hopene/tetraprenyl-beta-curcumene cyclase: NL30_34350, NL30_18005.

Name of this pathway: Sesquiterpenoid and triterpenoid biosynthesis - Burkholderia contaminans
KEGG pathway bcon00909
Class: Metabolism > Metabolism of terpenoids and polyketides
